N(7)-methylguanine-tRNA biosynthesis in Paenilisteria weihenstephanensis

Class: tRNA modification. Proteins placed by automatic annotation (unreviewed entries).

Member: tRNA (guanine(46)-N(7))-methyltransferase (EC 2.1.1.33). Genes: trmB (UE46_10065, A0A1S7FVA5)
  guanosine(46) in tRNA + S-adenosyl-L-methionine = N(7)-methylguanosine(46) in tRNA + S-adenosyl-L-homocysteine [RHEA:42708]
